Pectin degradation in Kluyvera genomosp. 3

Class: Glycan metabolism. Proteins placed by automatic annotation (unreviewed entries).

Sub-pathway: 2-dehydro-3-deoxy-D-gluconate from pectin
Step 1 of 5: pectinesterase (EC 3.1.1.11). Genes: GY169_12145 (A0A6G9RMH9)
  [(1->4)-alpha-D-galacturonosyl methyl ester](n) + n H2O = [(1->4)-alpha-D-galacturonosyl](n) + n methanol + n H(+) [RHEA:22380]
Step 4 of 5: 5-dehydro-4-deoxy-D-glucuronate isomerase (EC 5.3.1.17). Genes: kduI (GY169_04570, A0A6G9RGT7)
  5-dehydro-4-deoxy-D-glucuronate = 3-deoxy-D-glycero-2,5-hexodiulosonate [RHEA:23896]
